One subsystem of AGORA2 Shigella sonnei 3226 85, a genome-scale metabolic model of Shigella sonnei 3226 85, version 2.01: 4 reactions and 1 gene.

1. a-galactosidase (melibiose), EC 3.2.1.22
   H2O + Melibiose => D-Galactose + D-glucose  (cytosol)
   Genes: Shigella_sonnei_3226_85__.RAST.CDS.5347

2. a-galactosidase (stachyose), EC 3.2.1.22
   H2O + Stachyose <=> D-Galactose + Raffinose  (cytosol)
   Genes: Shigella_sonnei_3226_85__.RAST.CDS.5347

3. Raffinose galactohydrolase, EC 3.2.1.22
   H2O + Raffinose => D-Galactose + Sucrose  (cytosol)
   Genes: Shigella_sonnei_3226_85__.RAST.CDS.5347

4. sucrose hydrolyzing enzyme, EC 3.2.1.26
   H2O + Sucrose => D-Fructose + D-glucose  (cytosol)

Subsystem: Plant polysaccharide degradation